A KEGG organism pathway
Organism: Dehalogenimonas formicexedens (Prokaryotes > Bacteria > Chloroflexota > Dehalogenimonas)
Derived from the reference map by orthology, which does not show that the pathway is active here.

[Reaction sequence 1 (genes listed for only part of it)]
Step 1: 5-Phospho-alpha-D-ribose 1-diphosphate <=> 1-(5-Phospho-D-ribosyl)-ATP. 1-(5-Phospho-D-ribosyl)-ATP + Diphosphate <=> ATP + 5-Phospho-alpha-D-ribose 1-diphosphate (R01071, EC 2.4.2.17). Catalysed by ATP phosphoribosyltransferase: hisG (Dform_00712).
Step 2: 1-(5-Phospho-D-ribosyl)-ATP => Phosphoribosyl-AMP. Reaction R04035. No gene is listed for this step.
Step 3: Phosphoribosyl-AMP => 5-(5-Phospho-D-ribosylaminoformimino)-1-(5-phosphoribosyl)-imidazole-4-carboxamide. Phosphoribosyl-AMP + H2O <=> 5-(5-Phospho-D-ribosylaminoformimino)-1-(5-phosphoribosyl)-imidazole-4-carboxamide (R04037, EC 3.5.4.19). Catalysed by phosphoribosyl-AMP cyclohydrolase: hisIE (Dform_01508).
Step 4: 5-(5-Phospho-D-ribosylaminoformimino)-1-(5-phosphoribosyl)-imidazole-4-carboxamide <=> N-(5'-Phospho-D-1'-ribulosylformimino)-5-amino-1-(5''-phospho-D-ribosyl)-4-imidazolecarboxamide (R04640, EC 5.3.1.16). Catalysed by phosphoribosylformimino-5-aminoimidazole carboxamide ribotide isomerase: hisA (Dform_01507).
Step 5: N-(5'-Phospho-D-1'-ribulosylformimino)-5-amino-1-(5''-phospho-D-ribosyl)-4-imidazolecarboxamide => D-erythro-1-(Imidazol-4-yl)glycerol 3-phosphate. N-(5'-Phospho-D-1'-ribulosylformimino)-5-amino-1-(5''-phospho-D-ribosyl)-4-imidazolecarboxamide + L-Glutamine <=> D-erythro-1-(Imidazol-4-yl)glycerol 3-phosphate + 1-(5'-Phosphoribosyl)-5-amino-4-imidazolecarboxamide + L-Glutamate (R04558, EC 4.3.2.10). Catalysed by imidazole glycerol-phosphate synthase subunit HisF: hisF (Dform_01059); imidazole glycerol-phosphate synthase subunit HisH: hisH (Dform_01062).
Step 6: D-erythro-1-(Imidazol-4-yl)glycerol 3-phosphate => 3-(Imidazol-4-yl)-2-oxopropyl phosphate. D-erythro-1-(Imidazol-4-yl)glycerol 3-phosphate <=> 3-(Imidazol-4-yl)-2-oxopropyl phosphate + H2O (R03457, EC 4.2.1.19). Catalysed by imidazoleglycerol-phosphate dehydratase: hisB (Dform_00715).
Step 7: 3-(Imidazol-4-yl)-2-oxopropyl phosphate <=> L-Histidinol phosphate. L-Histidinol phosphate + 2-Oxoglutarate <=> 3-(Imidazol-4-yl)-2-oxopropyl phosphate + L-Glutamate (R03243, EC 2.6.1.9). Catalysed by histidinol-phosphate aminotransferase: hisC (Dform_00714), hisC (Dform_00899), hisC (Dform_00926).
Step 8: L-Histidinol phosphate => L-Histidinol. Reaction R03013. No gene is listed for this step.
Step 9: L-Histidinol => L-Histidinal. L-Histidinol + NAD+ <=> L-Histidinal + NADH + H+ (R03012, EC 1.1.1.23). Catalysed by histidinol dehydrogenase: hisD (Dform_00713).
Step 10: L-Histidinal => L-Histidine. L-Histidinal + H2O + NAD+ <=> L-Histidine + NADH + H+ (R01163, EC 1.1.1.23). Catalysed by histidinol dehydrogenase: hisD.

The pathway described above: Histidine metabolism - Dehalogenimonas formicexedens
KEGG pathway dfo00340
Class: Metabolism > Amino acid metabolism
